Response to iron deficiency

Organism: Manihot esculenta
Source: Plant Reactome R-MES-9025714

Inferred computationally, by protein orthology, from the curated rice pathway; names of forms and residue numbers follow that pathway's proteins.

Parent pathway: Inorganic nutrients metabolism
Contains the pathways:
- Mugineic acid biosynthesis (followed by: Iron uptake and transport in root vascular system)
- Iron uptake and transport in root vascular system

Participating genes (sub-pathways included) (18): LOC110606681, LOC110606684, LOC110609732, LOC110613582, LOC110615129, LOC110620263, LOC110622613, LOC110623696, LOC110624767, LOC110625664, LOC110626550, LOC110630864, LOC110630877, Manes.05G192730.v8.1, Manes.05G192800.v8.1, Manes.08G111100.v8.1, Manes.14G150800.v8.1, Manes.S092200.v8.1